Guanine degradation in Rathayibacter caricis DSM 15933

Class: Purine metabolism. Proteins placed by automatic annotation (unreviewed entries).

Other members. Genes: C1I63_13080 (A0A2T4UVX6)
